Organism: Durio zibethinus
Source: MapMan bin assignment (PLAZA 5.0)

Indole-3-pyruvic acid (IPyA) pathway (17):
Duzib133G0098, Duzib133G1384, Duzib138G0180, Duzib138G1854, Duzib150G0106, Duzib150G1041, Duzib151G1138, Duzib168G0095, Duzib168G0608, Duzib168G1653, Duzib187G1017, Duzib205G0519, Duzib211G0513, Duzib248G0973, Duzib264G0841, Duzib268G0511, Duzib268G0975

Indole-3-acetamide (IAM) pathway (5):
Duzib106G0949, Duzib177G0013, Duzib177G0593, Duzib177G0831, Duzib177G1171

MapMan bin: Phytohormone action > auxin > biosynthesis
Identifier: 11.2.1
Parent bin: Phytohormone action > auxin
Child terms with annotated genes: Phytohormone action > auxin > biosynthesis > indole-3-pyruvic acid (IPyA) pathway (17); Phytohormone action > auxin > biosynthesis > indole-3-acetamide (IAM) pathway (5)
